MapMan bin: Chromatin organisation > post-translational histone modification > histone lysine methylation > class-I histone methyltransferase activities > PRC2 histone methylation complex > associated protein factors > PRC2-recruiting factor (TRB)
Species: Salvia bowleyana
Database: MapMan bin assignment (PLAZA 5.0)
Identifier: 12.3.3.2.1.2.1
Parent bin: Chromatin organisation > post-translational histone modification > histone lysine methylation > class-I histone methyltransferase activities > PRC2 histone methylation complex > associated protein factors

Genes assigned to this bin (2):
- SalBow3G3075
- SalBow5G3758
